Cell wall organisation > cellulose > cellulose modification
Sorghum bicolor, MapMan bin assignment (PLAZA 5.0)

Identifier: 21.1.3
Parent bin: Cell wall organisation > cellulose
Child terms with annotated genes: Cell wall organisation > cellulose > cellulose modification > class-B endo-1,4-beta-glucanase (4); Cell wall organisation > cellulose > cellulose modification > class-C endo-1,4-beta-glucanase (4)

Cell wall organisation > cellulose > cellulose modification > class-B endo-1,4-beta-glucanase (4):
LOC8060348, LOC8061520, LOC8075751, LOC8080345

Cell wall organisation > cellulose > cellulose modification > class-C endo-1,4-beta-glucanase (4):
LOC8055751, LOC8081389, LOC8085858, Sobic.003G015800
